Methane metabolism in Canis familiaris
Subsystem of Path2Models BMID000000141291, a genome-scale metabolic model of Canis familiaris. It holds 20 reactions and 38 genes.
The model assigns no subsystems; reactions are grouped by the KEGG pathway of their KEGG reaction, so a group may be only a fragment of its pathway. Arrows are two-way because the pipeline did not curate directions.

1. D-fructose-1,6-bisphosphate D-glyceraldehyde-3-phosphate-lyase (glycerone-phosphate-forming) (MNXR2184_i), EC 4.1.2.13
   D-fructofuranose 1,6-bisphosphate(4-) <-> D-glyceraldehyde 3-phosphate + glycerone phosphate  (intracellular)
   Genes: ALDOB or ALDOA or ALDOC

2. ATP:glycerone phosphotransferase (MNXR1537_i), EC 2.7.1.29
   H(+) + ADP + glycerone phosphate <-> ATP + glycerone  (intracellular)
   Genes: TKFC

3. ATP:D-fructose-6-phosphate 1-phosphotransferase (MNXR39694_i), EC 2.7.1.11
   H(+) + D-fructofuranose 1,6-bisphosphate(4-) + ADP <-> ATP + beta-D-fructofuranose 6-phosphate(2-)  (intracellular)
   Genes: PFKM or PFKP or PFKL or FBP1 or FBP2

4. D-Fructose-1,6-bisphosphate 1-phosphohydrolase (MNXR39683_i), EC 3.1.3.11
   H2O + D-fructofuranose 1,6-bisphosphate(4-) <-> beta-D-fructofuranose 6-phosphate(2-) + phosphate  (intracellular)
   Genes: FBP1 or FBP2 or PFKM or PFKP or PFKL

5. Acetate:CoA ligase (AMP-forming) (MNXR453_i), EC 6.2.1.1
   diphosphate(3-) + AMP + acetyl-CoA(4-) <-> CoA + acetate + ATP  (intracellular)
   Genes: ACSS1 or ACSS2

6. (S)-malate:NAD+ oxidoreductase (MNXR3464_i), EC 1.1.1.299, 1.1.1.37, 1.1.1.38
   H(+) + NADH(2-) + oxaloacetate <-> NAD(+) + (S)-malate  (intracellular)
   Genes: MDH1 or MDH2

7. 3-Phospho-D-glycerate:NAD+ 2-oxidoreductase (MNXR4184_i), EC 1.1.1.95
   H(+) + NADH(2-) + 3-phospho-hydroxypyruvate <-> 3-phospho-D-glycerate + NAD(+)  (intracellular)
   Genes: PHGDH or PHGDH or PHGDH

8. 2-Phospho-D-glycerate 2,3-phosphomutase (MNXR4195_i), EC 5.4.2.1, 5.4.2.4
   3-phospho-D-glycerate <-> 2-phospho-D-glycerate  (intracellular)
   Genes: PGAM2 or PGAM1 or BPGM

9. 2-phospho-D-glycerate hydro-lyase (phosphoenolpyruvate-forming) (MNXR1898_i), EC 4.2.1.11
   H2O + phosphoenolpyruvate <-> 2-phospho-D-glycerate  (intracellular)
   Genes: ENO2 or ENO3 or ENO1

10. D-Glycerate:NAD+ 2-oxidoreductase (MNXR2769_i), EC 1.1.1.26, 1.1.1.29, 1.1.1.79, 1.1.1.81
   H(+) + NADH(2-) + 3-hydroxypyruvate <-> D-glycerate + NAD(+)  (intracellular)
   Genes: GRHPR

11. methanol:NAD+ oxidoreductase (MNXR640_i), EC 1.1.1.244
   H(+) + NADH(2-) + formaldehyde <-> methanol + NAD(+)  (intracellular)
   Genes: CAT or PRDX6

12. Methanol:oxygen oxidereductase (MNXR10335_i), EC 1.1.3.13
   hydrogen peroxide + formaldehyde <-> methanol + dioxygen  (intracellular)
   Genes: CAT or PRDX6

13. methanol:ferricytochrome-c oxidoreductase (MNXR14745_i), EC 1.1.2.7
   2 H(+) + 2 ferrocytochrome c + formaldehyde <-> methanol + 2 ferricytochrome c  (intracellular)
   Genes: CAT or PRDX6

14. 3-Phosphoserine:2-oxoglutarate aminotransferase (MNXR32268_i), EC 2.6.1.52
   2-oxoglutarate + O-phospho-L-serine <-> 3-phospho-hydroxypyruvate + L-glutamate  (intracellular)
   Genes: PSAT1

15. O-phospho-L-serine phosphohydrolase (MNXR4486_i), EC 3.1.3.2, 3.1.3.26, 3.1.3.3, 3.1.3.8
   H2O + O-phospho-L-serine <-> L-serine + phosphate  (intracellular)
   Genes: PSPH

16. L-Serine:glyoxylate aminotransferase (MNXR5465_i), EC 2.6.1.45
   L-serine + glyoxylate <-> glycine + 3-hydroxypyruvate  (intracellular)
   Genes: AGXT or AGXT

17. 5,10-Methylenetetrahydrofolate:glycine hydroxymethyltransferase (MNXR2619_i), EC 2.1.2.1
   (6R)-5,10-methylenetetrahydrofolate + H2O + glycine <-> L-serine + (6S)-5,6,7,8-tetrahydrofolate  (intracellular)
   Genes: SHMT1 or SHMT2 or AMT

18. phosphate:oxaloacetate carboxy-lyase (adding phosphate;phosphoenolpyruvate-forming) (MNXR4381_i), EC 4.1.1.31
   H(+) + oxaloacetate + phosphate <-> CO(2) + H2O + phosphoenolpyruvate  (intracellular)
   Genes: PCK1 or PCK2

19. pyruvate:ferredoxin 2-oxidoreductase (CoA-acetylating) (MNXR56605_i), EC 1.2.7.-, 1.2.7.1
   H(+) + CO(2) + reduced ferredoxin + acetyl-CoA(4-) <-> CoA + oxidized ferredoxin + pyruvate  (intracellular)
   Genes: DLD or PDHX or PDHB or PDHA1 or DLAT

20. ATP:pyruvate,water phosphotransferase (MNXR4414_i), EC 2.7.9.2
   H2O + pyruvate + ATP <-> 2 H(+) + AMP + phosphoenolpyruvate + phosphate  (intracellular)
   Genes: PKM or PKLR